L-cysteine biosynthesis in Neptuniibacter caesariensis

Class: Amino-acid biosynthesis. Proteins placed by automatic annotation (unreviewed entries).

Sub-pathway: L-cysteine from L-serine
Step 1 of 2: serine O-acetyltransferase (EC 2.3.1.30). Genes: MED92_07366 (A0A7U8CA19)
  L-serine + acetyl-CoA = O-acetyl-L-serine + CoA [RHEA:24560]
Step 2 of 2: cysteine synthase (EC 2.5.1.47). Genes: MED92_15593 (A0A7U8C724), MED92_00949 (A0A7U8GRM0)
  O-acetyl-L-serine + hydrogen sulfide = L-cysteine + acetate [RHEA:14829]
